AGORA2 Campylobacter fetus subsp venerealis NCTC 10354: Transport, periplasmatic
Organism: Campylobacter fetus subsp venerealis NCTC 10354
224 reactions.

1. 4-Aminobenzoate diffusion extracellular to periplasm (4ABZtex)
   4-Aminobenzoate [extracellular space] <=> 4-Aminobenzoate [periplasm]

2. 4-aminobenzoic acid transport via proton symport, periplasmatic (4ABZt2pp)
   4-Aminobenzoate [periplasm] + H+ [periplasm] => 4-Aminobenzoate [cytosol] + H+ [cytosol]

3. acetaldehyde diffusion extracellular to periplasm (ACALDtex)
   Acetaldehyde [extracellular space] <=> Acetaldehyde [periplasm]

4. Acetaldehyde Reversible Transport, periplasmatic (ACALDtpp)
   Acetaldehyde [periplasm] <=> Acetaldehyde [cytosol]

5. acetate diffusion extracellular to periplasm (ACtex)
   Acetate [extracellular space] <=> Acetate [periplasm]

6. acetate transporter, periplasmatic (ACtrpp)
   Acetate [periplasm] <=> Acetate [cytosol]

7. Adenine diffusion extracellular to periplasm (ADEtex)
   Adenine [extracellular space] <=> Adenine [periplasm]

8. Adenosylcobalamin diffusion extracellular to periplasm (ADOCBLtex)
   Adenosylcobalamin [extracellular space] <=> Adenosylcobalamin [periplasm]

9. Adenosylcobalamin transport via ABC system, periplasmatic (ADOCBLabcpp)
   Adenosylcobalamin [periplasm] + ATP [cytosol] + H2O [cytosol] => Adenosylcobalamin [cytosol] + ADP [cytosol] + H+ [cytosol] + phosphate [cytosol]

10. L-alanyl-L-aspartate diffusion extracellular to periplasm (ALAASPtex)
   L-alanyl-L-aspartate [extracellular space] <=> L-alanyl-L-aspartate [periplasm]

11. L-alanyl-L-aspartate transport via ABC system, periplasmatic (ALAASPabcpp)
   L-alanyl-L-aspartate [periplasm] + ATP [cytosol] + H2O [cytosol] => ADP [cytosol] + L-alanyl-L-aspartate [cytosol] + H+ [cytosol] + phosphate [cytosol]

12. L-alanyl-L-glutamine diffusion extracellular to periplasm (ALAGLNtex)
   L-alanyl-L-glutamine [extracellular space] <=> L-alanyl-L-glutamine [periplasm]

13. L-alanyl-L-glutamine transport via ABC system, periplasmatic (ALAGLNabcpp)
   L-alanyl-L-glutamine [periplasm] + ATP [cytosol] + H2O [cytosol] => ADP [cytosol] + L-alanyl-L-glutamine [cytosol] + H+ [cytosol] + phosphate [cytosol]

14. L-alanyl-L-glutamate diffusion extracellular to periplasm (ALAGLUtex)
   L-alanyl-L-glutamate [extracellular space] <=> L-alanyl-L-glutamate [periplasm]

15. L-alanyl-L-glutamate transport via ABC system, periplasmatic (ALAGLUabcpp)
   L-alanyl-L-glutamate [periplasm] + ATP [cytosol] + H2O [cytosol] => ADP [cytosol] + L-alanyl-L-glutamate [cytosol] + H+ [cytosol] + phosphate [cytosol]

16. L-alanylglycine diffusion extracellular to periplasm (ALAGLYtex)
   L-alanylglycine [extracellular space] <=> L-alanylglycine [periplasm]

17. L-alanylglycine transport via ABC system, periplasmatic (ALAGLYabcpp)
   L-alanylglycine [periplasm] + ATP [cytosol] + H2O [cytosol] => ADP [cytosol] + L-alanylglycine [cytosol] + H+ [cytosol] + phosphate [cytosol]

18. L-alanyl-L-histidine diffusion extracellular to periplasm (ALAHIStex)
   L-alanyl-L-histidine [extracellular space] <=> L-alanyl-L-histidine [periplasm]

19. L-alanyl-L-histidine transport via ABC system, periplasmatic (ALAHISabcpp)
   L-alanyl-L-histidine [periplasm] + ATP [cytosol] + H2O [cytosol] => ADP [cytosol] + L-alanyl-L-histidine [cytosol] + H+ [cytosol] + phosphate [cytosol]

20. L-alanyl-L-leucine diffusion extracellular to periplasm (ALALEUtex)
   L-alanyl-L-leucine [extracellular space] <=> L-alanyl-L-leucine [periplasm]

21. L-alanyl-L-leucine transport via ABC system, periplasmatic (ALALEUabcpp)
   L-alanyl-L-leucine [periplasm] + ATP [cytosol] + H2O [cytosol] => ADP [cytosol] + L-alanyl-L-leucine [cytosol] + H+ [cytosol] + phosphate [cytosol]

22. L-alanyl-L-threonine diffusion extracellular to periplasm (ALATHRtex)
   L-alanyl-L-threonine [extracellular space] <=> L-alanyl-L-threonine [periplasm]

23. L-alanyl-L-threonine transport via ABC system, periplasmatic (ALATHRabcpp)
   L-alanyl-L-threonine [periplasm] + ATP [cytosol] + H2O [cytosol] => ADP [cytosol] + L-alanyl-L-threonine [cytosol] + H+ [cytosol] + phosphate [cytosol]

24. L-alanine diffusion extracellular to periplasm (ALA_Ltex)
   L-alanine [extracellular space] <=> L-alanine [periplasm]

25. L-Alanine Reversible Transport via Proton Symport, periplasmatic (ALAt2rpp)
   L-alanine [periplasm] + H+ [periplasm] <=> L-alanine [cytosol] + H+ [cytosol]

26. L-arginine diffusion extracellular to periplasm (ARG_Ltex)
   L-arginine [extracellular space] <=> L-arginine [periplasm]

27. L-arganine reversible transport via proton symport, periplasmatic (ARGt2rpp)
   L-arginine [periplasm] + H+ [periplasm] <=> L-arginine [cytosol] + H+ [cytosol]

28. L-asparagine diffusion extracellular to periplasm (ASN_Ltex)
   L-asparagine [extracellular space] <=> L-asparagine [periplasm]

29. L-asparagine reversible transport via proton symport, periplasmatic (ASNt2rpp)
   L-asparagine [periplasm] + H+ [periplasm] <=> L-asparagine [cytosol] + H+ [cytosol]

30. arsenite diffusion extracellular to periplasm (ASO3tex)
   arsenite [extracellular space] <=> arsenite [periplasm]

31. arsenite transport via diffusion, periplasmatic (ASO3tpp)
   arsenite [periplasm] <=> arsenite [cytosol]

32. arsenate diffusion extracellular to periplasm (ASO4tex)
   arsenate [extracellular space] <=> arsenate [periplasm]

33. Arsenate transport via permease, periplasmatic (ASO4tpp)
   arsenate [periplasm] <=> arsenate [cytosol]

34. L-aspartate diffusion extracellular to periplasm (ASP_Ltex)
   L-aspartate [extracellular space] <=> L-aspartate [periplasm]

35. L-asparate transport via proton symport (3 H), periplasmatic (ASPt2_3pp)
   L-aspartate [periplasm] + 3 H+ [periplasm] => L-aspartate [cytosol] + 3 H+ [cytosol]

36. L-aspartate transport in via proton symport, periplasmatic (ASPt2pp)
   L-aspartate [periplasm] + H+ [periplasm] => L-aspartate [cytosol] + H+ [cytosol]

37. Biotin diffusion extracellular to periplasm (BTNtex)
   Biotin [extracellular space] <=> Biotin [periplasm]

38. Benzamide transport via proton symport, periplasm (BZAMt2rpp)
   Benzamide [periplasm] + H+ [periplasm] <=> Benzamide [cytosol] + H+ [cytosol]

39. beta-glucuronidase reaction product export Benzoate, periplasmatic (BZtepp)
   benzoate [cytosol] => benzoate [periplasm]

40. benzoate diffusion extracellular to periplasm (BZtex)
   benzoate [extracellular space] <=> benzoate [periplasm]

41. chenodeoxycholate diffusion extracellular to periplasm (C02528tex)
   chenodeoxycholate [extracellular space] <=> chenodeoxycholate [periplasm]

42. calcium(2+) diffusion extracellular to periplasm (CA2tex), EC 3.6.3.8
   calcium(2+) [extracellular space] <=> calcium(2+) [periplasm]

43. Calcium transport via proton antiport, irreversible, periplasmatic (CAt4ipp)
   calcium(2+) [periplasm] + H+ [cytosol] => calcium(2+) [cytosol] + H+ [periplasm]

44. Cob(I)alamin diffusion extracellular to periplasm (CBL1tex)
   Cob(I)alamin [extracellular space] <=> Cob(I)alamin [periplasm]

45. Cob(1)alamin transport via ABC system, periplasmatic (CBL1abcpp), EC 3.6.3.33
   ATP [cytosol] + Cob(I)alamin [periplasm] + H2O [cytosol] => ADP [cytosol] + Cob(I)alamin [cytosol] + H+ [cytosol] + phosphate [cytosol]

46. Cob(II)alamin diffusion extracellular to periplasm (CBL2tex)
   Cob(II)alamin [extracellular space] <=> Cob(II)alamin [periplasm]

47. Cob(II)alamin transport via ABC system, periplasmatic (CBL2abcpp)
   ATP [cytosol] + Cob(II)alamin [periplasm] + H2O [cytosol] => ADP [cytosol] + Cob(II)alamin [cytosol] + H+ [cytosol] + phosphate [cytosol]

48. cadmium transport out via ABC system, periplasmatic (CD2abc1pp)
   ATP [cytosol] + Cadmium [cytosol] + H2O [cytosol] => ADP [cytosol] + Cadmium [periplasm] + H+ [cytosol] + phosphate [cytosol]

49. cadmium transport out via antiport, reversible, periplasmatic (CD2t6rpp)
   Cadmium [cytosol] + H+ [periplasm] + potassium [periplasm] <=> Cadmium [periplasm] + H+ [cytosol] + potassium [cytosol]

50. Cadmium diffusion extracellular to periplasm (CD2tex)
   Cadmium [extracellular space] <=> Cadmium [periplasm]

51. potassium transport via uniport reversible (facilitated diffusion), periplasmatic (Kt1rpp)
   potassium [periplasm] <=> potassium [cytosol]

52. potassium proton antiporter irreversible, periplasmatic (Kt3pp)
   H+ [periplasm] + potassium [cytosol] => H+ [cytosol] + potassium [periplasm]

53. potassium diffusion extracellular to periplasm (Ktex)
   potassium [extracellular space] <=> potassium [periplasm]

54. ZN2t4, periplasmatic (ZN2t4pp)
   H+ [periplasm] + potassium [periplasm] + Zinc [cytosol] <=> H+ [cytosol] + potassium [cytosol] + Zinc [periplasm]

55. Zinc diffusion extracellular to periplasm (ZN2tex)
   Zinc [extracellular space] <=> Zinc [periplasm]

56. zinc transport via ABC system, periplasmatic (ZNabcpp), EC 3.6.3.5
   ATP [cytosol] + H2O [cytosol] + Zinc [periplasm] => ADP [cytosol] + H+ [cytosol] + phosphate [cytosol] + Zinc [cytosol]

57. L-cysteinylglycine diffusion extracellular to periplasm (CGLYtex)
   L-cysteinylglycine [extracellular space] <=> L-cysteinylglycine [periplasm]

58. L-cysteinylglycine transport via ABC system, periplasmatic (CGLYabcpp)
   ATP [cytosol] + L-cysteinylglycine [periplasm] + H2O [cytosol] => ADP [cytosol] + L-cysteinylglycine [cytosol] + H+ [cytosol] + phosphate [cytosol]

59. Cholate diffusion extracellular to periplasm (CHOLATEtex)
   Cholate [extracellular space] <=> Cholate [periplasm]

60. Citrate diffusion extracellular to periplasm (CITtex)
   Citrate [extracellular space] <=> Citrate [periplasm]

61. iron (III) dicitrate transport via ABC system, periplasmatic (FEDCabcpp)
   ATP [cytosol] + 2 Citrate [periplasm] + Fe3+ [periplasm] + H2O [cytosol] => ADP [cytosol] + 2 Citrate [cytosol] + Fe3+ [cytosol] + H+ [cytosol] + phosphate [cytosol]

62. Chloride diffusion extracellular to periplasm (CLtex)
   Chloride [extracellular space] <=> Chloride [periplasm]

63. Major Facilitator(MFS) TCDB:2.A.1.14.6, periplasmatic (r2137pp)
   Chloride [periplasm] <=> Chloride [cytosol]

64. carbon dioxide diffusion extracellular to periplasm (CO2tex)
   CO2 [extracellular space] <=> CO2 [periplasm]

65. CO2 Transporter via Diffusion, periplasmatic (CO2tpp)
   CO2 [periplasm] <=> CO2 [cytosol]

66. Co2+ diffusion extracellular to periplasm (COBALT2tex)
   Co2+ [extracellular space] <=> Co2+ [periplasm]

67. cobalt transport in/out via permease (no H+), periplasmatic (COBALTt5pp)
   Co2+ [cytosol] <=> Co2+ [periplasm]

68. Cu2+ diffusion extracellular to periplasm (CU2tex)
   Cu2+ [extracellular space] <=> Cu2+ [periplasm]

69. Copper transport via ABC system, periplasmatic (Cuabcpp)
   ATP [cytosol] + Cu2+ [periplasm] + H2O [cytosol] => ADP [cytosol] + Cu2+ [cytosol] + H+ [cytosol] + phosphate [cytosol]

70. Copper export via ATPase, periplasmatic (Cut1pp)
   ATP [cytosol] + Cu2+ [cytosol] + H2O [cytosol] => ADP [cytosol] + Cu2+ [periplasm] + H+ [cytosol] + phosphate [cytosol]

71. L-cysteine diffusion extracellular to periplasm (CYS_Ltex)
   L-cysteine [extracellular space] <=> L-cysteine [periplasm]

72. L-cysteine reversible transport via proton symport, periplasmatic (CYSt2rpp)
   L-cysteine [periplasm] + H+ [periplasm] <=> L-cysteine [cytosol] + H+ [cytosol]

73. deoxycholic acid diffusion extracellular to periplasm (DCHACtex)
   deoxycholic acid [extracellular space] <=> deoxycholic acid [periplasm]

74. glycochenodeoxycholate diffusion extracellular to periplasm (DGCHOLtex)
   glycochenodeoxycholate [extracellular space] <=> glycochenodeoxycholate [periplasm]

75. ethanol diffusion extracellular to periplasm (ETOHtex)
   Ethanol [extracellular space] <=> Ethanol [periplasm]

76. ethanol reversible transport via proton symport, periplasmatic (ETOHt2rpp)
   Ethanol [periplasm] + H+ [periplasm] <=> Ethanol [cytosol] + H+ [cytosol]

77. Fe2+ diffusion extracellular to periplasm (FE2tex)
   Fe2+ [extracellular space] <=> Fe2+ [periplasm]

78. iron (II) transport via ABC system, periplasmatic (FE2abcpp)
   ATP [cytosol] + Fe2+ [periplasm] + H2O [cytosol] => ADP [cytosol] + Fe2+ [cytosol] + H+ [cytosol] + phosphate [cytosol]

79. Fe3+ diffusion extracellular to periplasm (FE3tex)
   Fe3+ [extracellular space] <=> Fe3+ [periplasm]

80. iron (III) transport via ABC system, periplasmatic (FE3abcpp), EC 3.6.3.30
   ATP [cytosol] + Fe3+ [periplasm] + H2O [cytosol] => ADP [cytosol] + Fe3+ [cytosol] + H+ [cytosol] + phosphate [cytosol]

81. Folate diffusion extracellular to periplasm (FOLtex)
   Folate [extracellular space] <=> Folate [periplasm]

82. FOLt, periplasmatic (FOLtpp)
   Folate [periplasm] + H+ [periplasm] <=> Folate [cytosol] + H+ [cytosol]

83. Fumarate diffusion extracellular to periplasm (FUMtex)
   Fumarate [extracellular space] <=> Fumarate [periplasm]

84. fumarate reversible transport via symport, periplasmatic (FUMt2rpp)
   Fumarate [periplasm] + H+ [periplasm] <=> Fumarate [cytosol] + H+ [cytosol]

85. Glycocholate diffusion extracellular to periplasm (GCHOLAtex)
   glycocholate [extracellular space] <=> glycocholate [periplasm]

86. L-glutamate diffusion extracellular to periplasm (GLU_Ltex)
   L-glutamate [extracellular space] <=> L-glutamate [periplasm]

87. Major Facilitator (Mfs) Tcdb:2.A.18.6.3, periplasmatic (r1144pp)
   L-glutamate [periplasm] + Sodium [periplasm] => L-glutamate [cytosol] + Sodium [cytosol]

88. Glycyl-L-asparagine diffusion extracellular to periplasm (GLYASNtex)
   Glycyl-L-asparagine [extracellular space] <=> Glycyl-L-asparagine [periplasm]

89. Glycyl-L-asparagine transport via ABC system, periplasmatic (GLYASNabcpp)
   ATP [cytosol] + Glycyl-L-asparagine [periplasm] + H2O [cytosol] => ADP [cytosol] + Glycyl-L-asparagine [cytosol] + H+ [cytosol] + phosphate [cytosol]

90. Glycyl-L-aspartate diffusion extracellular to periplasm (GLYASPtex)
   Glycyl-L-aspartate [extracellular space] <=> Glycyl-L-aspartate [periplasm]

91. Glycyl-L-aspartate transport via ABC system, periplasmatic (GLYASPabcpp)
   ATP [cytosol] + Glycyl-L-aspartate [periplasm] + H2O [cytosol] => ADP [cytosol] + Glycyl-L-aspartate [cytosol] + H+ [cytosol] + phosphate [cytosol]

92. glycine betaine diffusion extracellular to periplasm (GLYBtex)
   glycine betaine [extracellular space] <=> glycine betaine [periplasm]

93. Glycine betaine transport via ABC system, periplasmatic (GLYBabcpp)
   ATP [cytosol] + glycine betaine [periplasm] + H2O [cytosol] => ADP [cytosol] + glycine betaine [cytosol] + H+ [cytosol] + phosphate [cytosol]

94. Gly-Cys diffusion extracellular to periplasm (GLYCYStex)
   Gly-Cys [extracellular space] <=> Gly-Cys [periplasm]

95. Gly-Cys ABC transporter, periplasmatic (GLYCYSabcpp)
   ATP [cytosol] + Gly-Cys [periplasm] + H2O [cytosol] => ADP [cytosol] + Gly-Cys [cytosol] + H+ [cytosol] + phosphate [cytosol]

96. Glycyl-L-glutamine diffusion extracellular to periplasm (GLYGLNtex)
   Glycyl-L-glutamine [extracellular space] <=> Glycyl-L-glutamine [periplasm]

97. Glycyl-L-glutamine transport via ABC system, periplasmatic (GLYGLNabcpp)
   ATP [cytosol] + Glycyl-L-glutamine [periplasm] + H2O [cytosol] => ADP [cytosol] + Glycyl-L-glutamine [cytosol] + H+ [cytosol] + phosphate [cytosol]

98. Glycyl-L-glutamate diffusion extracellular to periplasm (GLYGLUtex)
   Glycyl-L-glutamate [extracellular space] <=> Glycyl-L-glutamate [periplasm]

99. Glycyl-L-glutamate transport via ABC system, periplasmatic (GLYGLUabcpp)
   ATP [cytosol] + Glycyl-L-glutamate [periplasm] + H2O [cytosol] => ADP [cytosol] + Glycyl-L-glutamate [cytosol] + H+ [cytosol] + phosphate [cytosol]

100. Glycylleucine diffusion extracellular to periplasm (GLYLEUtex)
   Glycylleucine [extracellular space] <=> Glycylleucine [periplasm]

101. Transport of Glycylleucine by the Apical Pept1 Amino Acid Transporters, periplasmatic (GLYLEUPEPT1tcpp)
   Glycylleucine [periplasm] + H+ [periplasm] => Glycylleucine [cytosol] + H+ [cytosol]

102. Glycyl-L-methionine diffusion extracellular to periplasm (GLYMETtex)
   Glycyl-L-methionine [extracellular space] <=> Glycyl-L-methionine [periplasm]

103. Glycyl-L-methionine transport via ABC system, periplasmatic (GLYMETabcpp)
   ATP [cytosol] + Glycyl-L-methionine [periplasm] + H2O [cytosol] => ADP [cytosol] + Glycyl-L-methionine [cytosol] + H+ [cytosol] + phosphate [cytosol]

104. Glycylphenylalanine diffusion extracellular to periplasm (GLYPHEtex)
   Glycylphenylalanine [extracellular space] <=> Glycylphenylalanine [periplasm]

105. Glycyl-L-phenylalanine transport via ABC system, periplasmatic (GLYPHEabcpp)
   ATP [cytosol] + Glycylphenylalanine [periplasm] + H2O [cytosol] => ADP [cytosol] + Glycylphenylalanine [cytosol] + H+ [cytosol] + phosphate [cytosol]

106. Glycylproline diffusion extracellular to periplasm (GLYPROtex)
   Glycylproline [extracellular space] <=> Glycylproline [periplasm]

107. Glycyl-L-proline transport via ABC system, periplasmatic (GLYPROabcpp)
   ATP [cytosol] + Glycylproline [periplasm] + H2O [cytosol] => ADP [cytosol] + Glycylproline [cytosol] + H+ [cytosol] + phosphate [cytosol]

108. Glycyl-L-tyrosine diffusion extracellular to periplasm (GLYTYRtex)
   Glycyl-L-tyrosine [extracellular space] <=> Glycyl-L-tyrosine [periplasm]

109. Glycyl-L-tyrosine transport via ABC system, periplasmatic (GLYTYRabcpp)
   ATP [cytosol] + Glycyl-L-tyrosine [periplasm] + H2O [cytosol] => ADP [cytosol] + Glycyl-L-tyrosine [cytosol] + H+ [cytosol] + phosphate [cytosol]

110. Glycine diffusion extracellular to periplasm (GLYtex)
   Glycine [extracellular space] <=> Glycine [periplasm]

111. Water diffusion extracellular to periplasm (H2Otex)
   H2O [extracellular space] <=> H2O [periplasm]

112. H2O Transport via Diffusion, periplasmatic (H2Otpp)
   H2O [periplasm] <=> H2O [cytosol]

113. Hexadecanoate (n-C16:0) diffusion extracellular to periplasm (HDCAtex)
   Hexadecanoate (n-C16:0) [extracellular space] <=> Hexadecanoate (n-C16:0) [periplasm]

114. Hexadecanoate transport via proton symport, periplasmatic (HDCAt2pp)
   H+ [periplasm] + Hexadecanoate (n-C16:0) [periplasm] => H+ [cytosol] + Hexadecanoate (n-C16:0) [cytosol]

115. Mercury (Hg+2) ABC transporter, periplasmatic (HG2abcpp)
   ATP [cytosol] + H2O [cytosol] + Hg2+ [cytosol] => ADP [cytosol] + H+ [cytosol] + Hg2+ [periplasm] + phosphate [cytosol]

116. Hg2+ diffusion extracellular to periplasm (HG2tex)
   Hg2+ [extracellular space] <=> Hg2+ [periplasm]

117. proton diffusion extracellular to periplasm (Htex)
   H+ [extracellular space] <=> H+ [periplasm]

118. L-isoleucine diffusion extracellular to periplasm (ILE_Ltex)
   L-isoleucine [extracellular space] <=> L-isoleucine [periplasm]

119. L-isoleucine transport via ABC system, periplasmatic (ILEabcpp)
   ATP [cytosol] + H2O [cytosol] + L-isoleucine [periplasm] => ADP [cytosol] + H+ [cytosol] + L-isoleucine [cytosol] + phosphate [cytosol]

120. L-isoleucine reversible transport via proton symport, periplasmatic (ILEt2rpp)
   H+ [periplasm] + L-isoleucine [periplasm] <=> H+ [cytosol] + L-isoleucine [cytosol]

121. Transport of L-Isoleucine  via Sodium Symport, periplasmatic (ILEt4pp)
   L-isoleucine [periplasm] + Sodium [periplasm] => L-isoleucine [cytosol] + Sodium [cytosol]

122. L-lactate diffusion extracellular to periplasm (LAC_Ltex)
   L-lactate [extracellular space] <=> L-lactate [periplasm]

123. L-Lactate Reversible Transport via Proton Symport, periplasmatic (L_LACt2rpp)
   H+ [periplasm] + L-lactate [periplasm] <=> H+ [cytosol] + L-lactate [cytosol]

124. L-leucine diffusion extracellular to periplasm (LEU_Ltex)
   L-leucine [extracellular space] <=> L-leucine [periplasm]

125. L-leucine transport via ABC system, periplasmatic (LEUabcpp)
   ATP [cytosol] + H2O [cytosol] + L-leucine [periplasm] => ADP [cytosol] + H+ [cytosol] + L-leucine [cytosol] + phosphate [cytosol]

126. L-leucine reversible transport via proton symport, periplasmatic (LEUt2rpp)
   H+ [periplasm] + L-leucine [periplasm] <=> H+ [cytosol] + L-leucine [cytosol]

127. Transport of L-Leucine via Sodium Symport, periplasmatic (LEUt4pp)
   L-leucine [periplasm] + Sodium [periplasm] => L-leucine [cytosol] + Sodium [cytosol]

128. L-lysine diffusion extracellular to periplasm (LYS_Ltex)
   L-lysine [extracellular space] <=> L-lysine [periplasm]

129. Glycodeoxycholic Acid diffusion extracellular to periplasm (M01989tex)
   Glycodeoxycholic Acid [extracellular space] <=> Glycodeoxycholic Acid [periplasm]

130. (S)-malate(2-) diffusion extracellular to periplasm (MAL_Ltex)
   L-malate [extracellular space] <=> L-malate [periplasm]

131. L-malate reversible transport via proton symport, periplasmatic (MALt2rpp)
   H+ [periplasm] + L-malate [periplasm] <=> H+ [cytosol] + L-malate [cytosol]

132. methanol diffusion extracellular to periplasm (MEOHtex)
   methanol [extracellular space] <=> methanol [periplasm]

133. Methanol Diffusion, periplasmatic (MEOHt2pp)
   methanol [periplasm] <=> methanol [cytosol]

134. L-methionyl-L-alanine diffusion extracellular to periplasm (METALAtex)
   L-methionyl-L-alanine [extracellular space] <=> L-methionyl-L-alanine [periplasm]

135. L-methionyl-L-alanine transport via ABC system, periplasmatic (METALAabcpp)
   ATP [cytosol] + H2O [cytosol] + L-methionyl-L-alanine [periplasm] => ADP [cytosol] + H+ [cytosol] + L-methionyl-L-alanine [cytosol] + phosphate [cytosol]

136. L-methionine-R-sulfoxide diffusion extracellular to periplasm (METSOX_R_Ltex)
   L-methionine-R-sulfoxide [extracellular space] <=> L-methionine-R-sulfoxide [periplasm]

137. L-methionine R-oxide transport via ABC system, periplasmatic (METSOX2abcpp)
   ATP [cytosol] + H2O [cytosol] + L-methionine-R-sulfoxide [periplasm] => ADP [cytosol] + H+ [cytosol] + L-methionine-R-sulfoxide [cytosol] + phosphate [cytosol]

138. L-Methionine Sulfoxide diffusion extracellular to periplasm (METSOX_S_Ltex)
   L-Methionine Sulfoxide [extracellular space] <=> L-Methionine Sulfoxide [periplasm]

139. L-methionine S-oxide transport via ABC system, periplasmatic (METSOX1abcpp)
   ATP [cytosol] + H2O [cytosol] + L-Methionine Sulfoxide [periplasm] => ADP [cytosol] + H+ [cytosol] + L-Methionine Sulfoxide [cytosol] + phosphate [cytosol]

140. D-Methionine diffusion extracellular to periplasm (MET_Dtex)
   D-Methionine [extracellular space] <=> D-Methionine [periplasm]

141. D-methionine transport via ABC system, periplasmatic (METDabcpp)
   ATP [cytosol] + H2O [cytosol] + D-Methionine [periplasm] => ADP [cytosol] + H+ [cytosol] + D-Methionine [cytosol] + phosphate [cytosol]

142. L-methionine diffusion extracellular to periplasm (MET_Ltex)
   L-methionine [extracellular space] <=> L-methionine [periplasm]

143. L-methionine transport via ABC system, periplasmatic (METabcpp)
   ATP [cytosol] + H2O [cytosol] + L-methionine [periplasm] => ADP [cytosol] + H+ [cytosol] + L-methionine [cytosol] + phosphate [cytosol]

144. magnesium diffusion extracellular to periplasm (MG2tex)
   magnesium [extracellular space] <=> magnesium [periplasm]

145. magnesium transport via ABC system, periplasmatic (MG2abcpp)
   ATP [cytosol] + H2O [cytosol] + magnesium [periplasm] => ADP [cytosol] + H+ [cytosol] + magnesium [cytosol] + phosphate [cytosol]

146. magnesium transport in/out via permease (no H+), periplasmatic (MGt5pp)
   magnesium [cytosol] <=> magnesium [periplasm]

147. Menaquinone Secretion/ Uptake (Menaquinone 8), periplasmatic (MK8tpp)
   Menaquinone 8 [cytosol] <=> Menaquinone 8 [periplasm]

148. Menaquinone 8 diffusion extracellular to periplasm (MQN8tex)
   Menaquinone 8 [extracellular space] <=> Menaquinone 8 [periplasm]

149. Mn2+ diffusion extracellular to periplasm (MN2tex)
   Mn2+ [extracellular space] <=> Mn2+ [periplasm]

150. manganese transport via ABC system, periplasmatic (MNabcpp)
   ATP [cytosol] + H2O [cytosol] + Mn2+ [periplasm] => ADP [cytosol] + H+ [cytosol] + Mn2+ [cytosol] + phosphate [cytosol]

151. Nitrous oxide diffusion extracellular to periplasm (N2Otex)
   Nitrous oxide [extracellular space] <=> Nitrous oxide [periplasm]

152. Nitrogen diffusion extracellular to periplasm (N2tex)
   Nitrogen [extracellular space] <=> Nitrogen [periplasm]

153. Sodium diffusion extracellular to periplasm (NA1tex)
   Sodium [extracellular space] <=> Sodium [periplasm]

154. Nicotinic acid transport by proton symport reversible, periplasmatic (NACt2rpp)
   H+ [cytosol] + Nicotinate [cytosol] <=> H+ [periplasm] + Nicotinate [periplasm]

155. Nicotinate diffusion extracellular to periplasm (NACtex)
   Nicotinate [extracellular space] <=> Nicotinate [periplasm]

156. Sodium Proton Antiporter (H:Na Is 1:1), periplasmatic (NAt3_1pp)
   H+ [periplasm] + Sodium [cytosol] <=> H+ [cytosol] + Sodium [periplasm]

157. Nicotinamide diffusion extracellular to periplasm (NCAMtex)
   Nicotinamide [extracellular space] <=> Nicotinamide [periplasm]

158. Transport of Ammonium ion, periplasmatic (NH4tbpp)
   Ammonium [periplasm] <=> Ammonium [cytosol]

159. Ammonium diffusion extracellular to periplasm (NH4tex)
   Ammonium [extracellular space] <=> Ammonium [periplasm]

160. NMN diffusion extracellular to periplasm (NMNtex)
   NMN [extracellular space] <=> NMN [periplasm]

161. Nitrite diffusion extracellular to periplasm (NO2tex)
   Nitrite [extracellular space] <=> Nitrite [periplasm]

162. Nitrate diffusion extracellular to periplasm (NO3tex)
   Nitrate [extracellular space] <=> Nitrate [periplasm]

163. O2 transport in via diffusion, periplasmatic (O2t5ipp)
   O2 [periplasm] => O2 [cytosol]

164. O2 diffusion extracellular to periplasm (O2tex)
   O2 [extracellular space] <=> O2 [periplasm]

165. octadecanoate (n-C18:0) diffusion extracellular to periplasm (OCDCAtex)
   octadecanoate (n-C18:0) [extracellular space] <=> octadecanoate (n-C18:0) [periplasm]

166. Octadecanoate transport via proton symport, periplasmatic (OCDCAt2pp)
   H+ [periplasm] + octadecanoate (n-C18:0) [periplasm] => H+ [cytosol] + octadecanoate (n-C18:0) [cytosol]

167. Oxalate secretion by diffusion, periplasmatic (OXAtepp)
   oxalate(2-) [cytosol] => oxalate(2-) [periplasm]

168. oxalate(2-) diffusion extracellular to periplasm (OXAtex)
   oxalate(2-) [extracellular space] <=> oxalate(2-) [periplasm]

169. Lead diffusion extracellular to periplasm (PBtex)
   Lead [extracellular space] <=> Lead [periplasm]

170. Lead (Pb+2) ABC transporter, periplasmatic (PBtpp)
   ATP [cytosol] + H2O [cytosol] + Lead [cytosol] => ADP [cytosol] + H+ [cytosol] + Lead [periplasm] + phosphate [cytosol]

171. p-Cresol diffusion extracellular to periplasm (PCRESOLtex)
   p-Cresol [extracellular space] <=> p-Cresol [periplasm]

172. p-cresol transport via proton symport, periplasmatic (PCRESOLt2rpp)
   H+ [periplasm] + p-Cresol [periplasm] <=> H+ [cytosol] + p-Cresol [cytosol]

173. Protoheme diffusion extracellular to periplasm (PHEMEtex)
   Protoheme [extracellular space] <=> Protoheme [periplasm]

174. Heme transport via ABC system, periplasmatic (HEMEtipp)
   ATP [cytosol] + H2O [cytosol] + Protoheme [periplasm] => ADP [cytosol] + H+ [cytosol] + Protoheme [cytosol] + phosphate [cytosol]

175. L-phenylalanine diffusion extracellular to periplasm (PHE_Ltex)
   L-phenylalanine [extracellular space] <=> L-phenylalanine [periplasm]

176. Pimelate diffusion extracellular to periplasm (PIMEtex)
   Pimelate [extracellular space] <=> Pimelate [periplasm]

177. pimelate transport via diffusion, reversible, periplasmatic (PIMEtrpp)
   Pimelate [periplasm] <=> Pimelate [cytosol]

178. phosphate transport via ABC system, periplasmatic (PIabcpp)
   ATP [cytosol] + H2O [cytosol] + phosphate [periplasm] => ADP [cytosol] + H+ [cytosol] + 2 phosphate [cytosol]

179. PIt7ir, periplasmatic (PIt7irpp)
   3 Sodium [periplasm] + phosphate [periplasm] => 3 Sodium [cytosol] + phosphate [cytosol]

180. hydrogenphosphate diffusion extracellular to periplasm (PItex)
   phosphate [extracellular space] <=> phosphate [periplasm]

181. (R)-Pantothenate diffusion extracellular to periplasm (PNTO_Rtex)
   (R)-Pantothenate [extracellular space] <=> (R)-Pantothenate [periplasm]

182. Pantothenate sodium symporter, periplasmatic (PNTOt4pp)
   Sodium [periplasm] + (R)-Pantothenate [periplasm] => Sodium [cytosol] + (R)-Pantothenate [cytosol]

183. L-proline diffusion extracellular to periplasm (PRO_Ltex)
   L-proline [extracellular space] <=> L-proline [periplasm]

184. Transport of Proline via Pat4, periplasmatic (PROPAT4tepp)
   L-proline [periplasm] <=> L-proline [cytosol]

185. L-proline transport via ABC system, periplasmatic (PROabcpp)
   ATP [cytosol] + H2O [cytosol] + L-proline [periplasm] => ADP [cytosol] + H+ [cytosol] + phosphate [cytosol] + L-proline [cytosol]

186. L proline transport in via proton symport, periplasmatic (PROt2pp)
   H+ [periplasm] + L-proline [periplasm] => H+ [cytosol] + L-proline [cytosol]

187. Na+/Proline-L Symporter, periplasmatic (PROt4pp)
   Sodium [periplasm] + L-proline [periplasm] => Sodium [cytosol] + L-proline [cytosol]

188. Pyridoxamine diffusion extracellular to periplasm (PYDAMtex)
   Pyridoxamine [extracellular space] <=> Pyridoxamine [periplasm]

189. Pyridoxamine transport via ECF transporter, periplasmatic (PYDAMabcpp)
   ATP [cytosol] + H2O [cytosol] + Pyridoxamine [periplasm] => ADP [cytosol] + H+ [cytosol] + phosphate [cytosol] + Pyridoxamine [cytosol]

190. Pyridoxine diffusion extracellular to periplasm (PYDXNtex)
   Pyridoxine [extracellular space] <=> Pyridoxine [periplasm]

191. Pyridoxine transport via ECF transporter, periplasmatic (PYDXNabcpp)
   ATP [cytosol] + H2O [cytosol] + Pyridoxine [periplasm] => ADP [cytosol] + H+ [cytosol] + phosphate [cytosol] + Pyridoxine [cytosol]

192. Pyridoxal diffusion extracellular to periplasm (PYDXtex)
   Pyridoxal [extracellular space] <=> Pyridoxal [periplasm]

193. Pyridoxal transport via ECF transporter, periplasmatic (PYDXabcpp)
   ATP [cytosol] + H2O [cytosol] + Pyridoxal [periplasm] => ADP [cytosol] + H+ [cytosol] + phosphate [cytosol] + Pyridoxal [cytosol]

194. Riboflavin diffusion extracellular to periplasm (RIBFLVtex)
   Riboflavin [extracellular space] <=> Riboflavin [periplasm]

195. riboflavin transport in via proton symport reversible, periplasmatic (RIBFLVt2rpp)
   H+ [periplasm] + Riboflavin [periplasm] <=> H+ [cytosol] + Riboflavin [cytosol]

196. L-serine diffusion extracellular to periplasm (SER_Ltex)
   L-serine [extracellular space] <=> L-serine [periplasm]

197. Major Facilitator (Mfs) Tcdb:2.A.18.8.1, periplasmatic (r2471pp)
   H+ [periplasm] + L-serine [periplasm] => H+ [cytosol] + L-serine [cytosol]

198. Major Facilitator (Mfs) Tcdb:2.A.1.44.1, periplasmatic (r2526pp)
   L-serine [periplasm] <=> L-serine [cytosol]

199. sulfate diffusion extracellular to periplasm (SO4tex)
   sulfate [extracellular space] <=> sulfate [periplasm]

200. sulfate transport in via proton symport, periplasmatic (SO4t2pp)
   H+ [periplasm] + sulfate [periplasm] <=> H+ [cytosol] + sulfate [cytosol]

201. Spermidine diffusion extracellular to periplasm (SPMDtex)
   Spermidine [extracellular space] <=> Spermidine [periplasm]

202. spermidine transport via ABC system, periplasmatic (SPMDabcpp), EC 3.6.3.31
   ATP [cytosol] + H2O [cytosol] + Spermidine [periplasm] => ADP [cytosol] + H+ [cytosol] + phosphate [cytosol] + Spermidine [cytosol]

203. Succinate diffusion extracellular to periplasm (SUCCtex)
   Succinate [extracellular space] <=> Succinate [periplasm]

204. Succintate transport via proton symport (3 H), periplasmatic (SUCCt2_3pp)
   3 H+ [periplasm] + Succinate [periplasm] => 3 H+ [cytosol] + Succinate [cytosol]

205. succinate transport via proton symport, periplasmatic (SUCCt2rpp)
   H+ [periplasm] + Succinate [periplasm] <=> H+ [cytosol] + Succinate [cytosol]

206. Taurine diffusion extracellular to periplasm (TAURtex)
   Taurine [extracellular space] <=> Taurine [periplasm]

207. taurine transport via ABC system, periplasmatic (TAURabcpp), EC 3.6.3.36
   ATP [cytosol] + H2O [cytosol] + Taurine [periplasm] => ADP [cytosol] + H+ [cytosol] + phosphate [cytosol] + Taurine [cytosol]

208. Taurocholate diffusion extracellular to periplasm (TCHOLAtex)
   taurocholate [extracellular space] <=> taurocholate [periplasm]

209. taurochenodeoxycholate diffusion extracellular to periplasm (TDCHOLAtex)
   taurochenodeoxycholate [extracellular space] <=> taurochenodeoxycholate [periplasm]

210. Taurodeoxycholic acid diffusion extracellular to periplasm (TDECHOLAtex)
   Taurodeoxycholic acid [extracellular space] <=> Taurodeoxycholic acid [periplasm]

211. Thiamin diffusion extracellular to periplasm (THMtex)
   Thiamin [extracellular space] <=> Thiamin [periplasm]

212. thiamine transport via ABC system, periplasmatic (THMabcpp)
   ATP [cytosol] + H2O [cytosol] + Thiamin [periplasm] => ADP [cytosol] + H+ [cytosol] + phosphate [cytosol] + Thiamin [cytosol]

213. L-threonine diffusion extracellular to periplasm (THR_Ltex)
   L-threonine [extracellular space] <=> L-threonine [periplasm]

214. L-threonine reversible transport via proton symport, periplasmatic (THRt2rpp)
   H+ [periplasm] + L-threonine [periplasm] <=> H+ [cytosol] + L-threonine [cytosol]

215. L-tryptophan diffusion extracellular to periplasm (TRP_Ltex)
   L-tryptophan [extracellular space] <=> L-tryptophan [periplasm]

216. tetradecanoate (n-C14:0) diffusion extracellular to periplasm (TTDCAtex)
   tetradecanoate (n-C14:0) [extracellular space] <=> tetradecanoate (n-C14:0) [periplasm]

217. Tetradecanoate transport via proton symport, periplasmatic (TTDCAt2pp)
   H+ [periplasm] + tetradecanoate (n-C14:0) [periplasm] => H+ [cytosol] + tetradecanoate (n-C14:0) [cytosol]

218. L-tyrosine diffusion extracellular to periplasm (TYR_Ltex)
   L-tyrosine [extracellular space] <=> L-tyrosine [periplasm]

219. uracil diffusion extracellular to periplasm (URAtex)
   uracil [extracellular space] <=> uracil [periplasm]

220. uracil transport in via proton symport reversible, periplasmatic (URAt2rpp)
   H+ [periplasm] + uracil [periplasm] <=> H+ [cytosol] + uracil [cytosol]

221. L-valine diffusion extracellular to periplasm (VAL_Ltex)
   L-valine [extracellular space] <=> L-valine [periplasm]

222. L-valine transport via ABC system, periplasmatic (VALabcpp)
   ATP [cytosol] + H2O [cytosol] + L-valine [periplasm] => ADP [cytosol] + H+ [cytosol] + phosphate [cytosol] + L-valine [cytosol]

223. L-valine reversible transport via proton symport, periplasmatic (VALt2rpp)
   H+ [periplasm] + L-valine [periplasm] <=> H+ [cytosol] + L-valine [cytosol]

224. L-Valine Transport in via Sodium Symport, periplasmatic (VALt4pp)
   Sodium [periplasm] + L-valine [periplasm] => Sodium [cytosol] + L-valine [cytosol]